Pathway: Cysteine and methionine metabolism - Allosphingosinicella flava
KEGG pathway sflv00270
Organism: Allosphingosinicella flava (Prokaryotes > Bacteria > Alphaproteobacteria > Allosphingosinicella)
Derived from the reference map by orthology, which does not show that the pathway is active here.
Class: Metabolism > Amino acid metabolism

Cysteine and methionine are sulfur-containing amino acids. Cysteine is synthesized from serine through different pathways in different organism groups. In bacteria and plants, cysteine is converted from serine (via acetylserine) by transfer of hydrogen sulfide. In animals, methionine-derived homocysteine is used as sulfur source and its condensation product with serine (cystathionine) is converted to cysteine. Cysteine is metabolized to pyruvate in multiple routes. Methionine is an essential amino acid, which animals cannot synthesize. In bacteria and plants, methionine is synthesized from aspartate. S-Adenosylmethionine (SAM), synthesized from methionine and ATP, is a methyl group donor in many important transfer reactions including DNA methylation for regulation of gene expression. SAM may also be used to regenerate methionine in the methionine salvage pathway.

Cysteine biosynthesis, serine => cysteine (module M00021, complete in this genome)
1) L-Serine <=> O-Acetyl-L-serine. L-Serine + Acetyl-CoA <=> O-Acetyl-L-serine + CoA (R00586, EC 2.3.1.30). Catalysed by serine O-acetyltransferase: IC614_00950.
2) O-Acetyl-L-serine + Hydrogen sulfide => L-Cysteine. O-Acetyl-L-serine + Hydrogen sulfide <=> L-Cysteine + Acetate (R00897, EC 2.5.1.47). Catalysed by cysteine synthase: cysK (IC614_01980).

Methionine degradation (module M00035, partly present)
1) L-Methionine => S-Adenosyl-L-methionine. Orthophosphate + Diphosphate + S-Adenosyl-L-methionine <=> ATP + L-Methionine + H2O (R00177, EC 2.5.1.6). Catalysed by S-adenosylmethionine synthetase: IC614_10610.
2) S-Adenosyl-L-methionine => S-Adenosyl-L-homocysteine. Reaction R04858. No gene is listed for this step.
3) S-Adenosyl-L-homocysteine => L-Homocysteine. S-Adenosyl-L-homocysteine + H2O <=> Adenosine + L-Homocysteine (R00192, EC 3.13.2.1). Catalysed by adenosylhomocysteinase: IC614_04130.
4) L-Serine + L-Homocysteine => L-Cystathionine. Reaction R01290. No gene is listed for this step.

Further reactions
- 5'-Methylthioadenosine => S-Methyl-5-thio-D-ribose 1-phosphate. 5'-Methylthioadenosine + Orthophosphate <=> Adenine + S-Methyl-5-thio-D-ribose 1-phosphate (R01402, EC 2.4.2.28). Catalysed by purine-nucleoside/S-methyl-5'-thioadenosine phosphorylase / adenosine deaminase: pgeF (IC614_10955).
- 4-Methylthio-2-oxobutanoic acid => L-Methionine. 4-Methylthio-2-oxobutanoic acid + L-Glutamate <=> L-Methionine + 2-Oxoglutarate (R07396, EC 2.6.1.57). Catalysed by aromatic-amino-acid transaminase: IC614_01365.
- L-Aspartate => 4-Phospho-L-aspartate. ATP + L-Aspartate <=> ADP + 4-Phospho-L-aspartate (R00480, EC 2.7.2.4). Catalysed by aspartate kinase: IC614_11635.
- 4-Phospho-L-aspartate => L-Aspartate 4-semialdehyde. L-Aspartate 4-semialdehyde + Orthophosphate + NADP+ <=> 4-Phospho-L-aspartate + NADPH + H+ (R02291, EC 1.2.1.11). Catalysed by aspartate-semialdehyde dehydrogenase: IC614_04170.
- L-Cystathionine => L-Homocysteine. L-Cystathionine + H2O <=> L-Homocysteine + Ammonia + Pyruvate (R01286, EC 4.4.1.13). Catalysed by cysteine-S-conjugate beta-lyase: metC (IC614_11985).
- L-Homocysteine => L-Methionine. 5-Methyltetrahydrofolate + L-Homocysteine <=> Tetrahydrofolate + L-Methionine (R00946, EC 2.1.1.13). Catalysed by 5-methyltetrahydrofolate--homocysteine methyltransferase: IC614_07115, metH (IC614_07110).
- L-Methionine => Methanethiol. L-Methionine + H2O <=> Methanethiol + Ammonia + 2-Oxobutanoate (R00654, EC 4.4.1.11). Catalysed by methionine-gamma-lyase: IC614_07815.
- 2-Oxobutanoate <=> (S)-2-Aminobutanoate. (S)-2-Aminobutanoate + 2-Oxoglutarate <=> 2-Oxobutanoate + L-Glutamate (R10991, EC 2.6.1.42). Catalysed by branched-chain amino acid aminotransferase: IC614_00390.
- (S)-2-Aminobutanoate => gamma-L-Glutamyl-L-2-aminobutyrate. ATP + L-Glutamate + (S)-2-Aminobutanoate <=> ADP + Orthophosphate + gamma-L-Glutamyl-L-2-aminobutyrate (R10993, EC 6.3.2.2). Catalysed by glutamate---cysteine ligase: IC614_11900.
- gamma-L-Glutamyl-L-2-aminobutyrate => Ophthalmate. ATP + gamma-L-Glutamyl-L-2-aminobutyrate + Glycine <=> ADP + Orthophosphate + Ophthalmate (R10994, EC 6.3.2.3). Catalysed by glutathione synthase: gshB (IC614_01220).
- L-Cysteine <=> Pyruvate. L-Cysteine + H2O <=> Hydrogen sulfide + Pyruvate + Ammonia (R00782, EC 4.4.1.13). Catalysed by cysteine-S-conjugate beta-lyase: metC.
- Mercaptopyruvate => Pyruvate. Mercaptopyruvate + Thioredoxin <=> Hydrogen sulfide + Pyruvate + Thioredoxin disulfide (R03105, EC 2.8.1.2). Catalysed by thiosulfate/3-mercaptopyruvate sulfurtransferase: IC614_11980.
- L-Cystine => Thiocysteine. L-Cystine + H2O <=> Pyruvate + Ammonia + Thiocysteine (R02408, EC 4.4.1.13). Catalysed by cysteine-S-conjugate beta-lyase: metC.
- L-Serine => Dehydroalanine. L-Serine <=> Dehydroalanine + H2O (R00590, EC 4.3.1.17). Catalysed by L-serine dehydratase: IC614_09590.
- O-Phospho-L-serine <=> 3-Phosphonooxypyruvate. O-Phospho-L-serine + 2-Oxoglutarate <=> 3-Phosphonooxypyruvate + L-Glutamate (R04173, EC 2.6.1.52). Catalysed by phosphoserine aminotransferase: IC614_10830.
- 3-Phosphonooxypyruvate <=> 3-Phospho-D-glycerate. 3-Phospho-D-glycerate + NAD+ <=> 3-Phosphonooxypyruvate + NADH + H+ (R01513, EC 1.1.1.95). Catalysed by D-3-phosphoglycerate dehydrogenase / 2-oxoglutarate reductase: IC614_10820.
- O-Phospho-L-serine => L-Cysteine. O-Phospho-L-serine + Hydrogen sulfide <=> L-Cysteine + Orthophosphate (R07274, EC 2.5.1.47). Catalysed by cysteine synthase: cysK.
- L-Methionine S-oxide => L-Methionine. L-Methionine + Thioredoxin disulfide + H2O <=> L-Methionine S-oxide + Thioredoxin (R02025, EC 1.8.4.14). Catalysed by L-methionine (R)-S-oxide reductase: IC614_07060.
- (2R)-3-Sulfolactate <=> 3-Sulfopyruvate. (2R)-3-Sulfolactate + NAD+ <=> 3-Sulfopyruvate + NADH + H+ (R07136, EC 1.1.1.37). Catalysed by malate dehydrogenase: mdh (IC614_07185).

Modules complete in this genome
- Cysteine biosynthesis, serine => cysteine (M00021)
